Chromatin organisation > DNA methylation > RNA-independent DNA methylation > ASI1-AIPP1-EDM2 chromatin silencing regulator complex > component EDM2
Spirodela polyrhiza, MapMan bin assignment (PLAZA 5.0)

Identifier: 12.5.2.5.3
Parent bin: Chromatin organisation > DNA methylation > RNA-independent DNA methylation > ASI1-AIPP1-EDM2 chromatin silencing regulator complex

Genes assigned to this bin (1):
- Spipo28G0002800
